Pyridoxal 5'-phosphate biosynthesis in Labedella phragmitis

Class: Cofactor biosynthesis. Proteins placed by automatic annotation (unreviewed entries).

Member: pyridoxal 5'-phosphate synthase (glutamine hydrolyzing) (EC 4.3.3.6). Genes: pdxS (ELQ90_06200, A0A444PUY3)
  aldehydo-D-ribose 5-phosphate + D-glyceraldehyde 3-phosphate + L-glutamine = pyridoxal 5'-phosphate + L-glutamate + phosphate + 3 H2O + H(+) [RHEA:31507]
Member: pyridoxal 5'-phosphate synthase (glutamine hydrolyzing) (EC 4.3.3.6); glutaminase (EC 3.5.1.2). Genes: pdxT (ELQ90_06205, A0A444PUY4)
  aldehydo-D-ribose 5-phosphate + D-glyceraldehyde 3-phosphate + L-glutamine = pyridoxal 5'-phosphate + L-glutamate + phosphate + 3 H2O + H(+) [RHEA:31507]
  L-glutamine + H2O = L-glutamate + NH4(+) [RHEA:15889]
